One subsystem of AGORA2 Klebsiella pneumoniae ERR2221297, a genome-scale metabolic model of Klebsiella pneumoniae ERR2221297, version 2.01: 30 reactions and 19 genes.
Reactions are grouped by the subsystem they have in other AGORA2 strains.

- D-Arabinose 5-phosphate + H2O + Phosphoenolpyruvate <-> 3-Deoxy-D-manno-octulosonate 8-phosphate + phosphate in the cytoplasm. 3-deoxy-D-manno-octulosonic-acid 8-phosphate synthease, reversible (EC 2.5.1.55), encoded by ERR2221297.contigs.RAST.CDS.5107.
- H2O + 3-Deoxy-D-manno-octulosonate 8-phosphate -> 3-Deoxy-D-manno-2-octulosonate + phosphate in the cytoplasm. 3-deoxy-manno-octulosonate-8-phosphatase (EC 3.1.3.45), encoded by ERR2221297.contigs.RAST.CDS.1678.
- CTP + 3-Deoxy-D-manno-2-octulosonate -> CMP-3-deoxy-D-manno-octulosonate + Diphosphate in the cytoplasm. 3-deoxy-manno-octulosonate cytidylyltransferase (EC 2.7.7.38), encoded by ERR2221297.contigs.RAST.CDS.2761.
- CMP-3-deoxy-D-manno-octulosonate + KDO-lipid IV(A) <-> CMP + H+ + KDO(2)-lipid IV(A) in the cytoplasm. 3-deoxy-D-manno-octulosonic acid transferase (EC 2.4.99.13), no gene assigned.
- Dodecanoyl-ACP (n-C12:0ACP) + KDO(2)-lipid IV(A) -> acyl carrier protein + KDO(2)-lipid IV(A) with laurate in the cytoplasm. Endotoxin Synthesis (lauroyl transferase) (EC 2.3.1.-), encoded by ERR2221297.contigs.RAST.CDS.4568 or ERR2221297.contigs.RAST.CDS.3581 or ERR2221297.contigs.RAST.CDS.2086 or ERR2221297.contigs.RAST.CDS.4947.
- KDO(2)-lipid IV(A) with laurate + Myristoyl-ACP (n-C14:0ACP) -> acyl carrier protein + KDO(2)-lipid (A) in the cytoplasm. Endotoxin Synthesis (myristoyl transferase) (EC 2.3.1.-), no gene assigned.
- ADP-L-glycero-D-manno-heptose + KDO(2)-lipid (A) -> ADP + H+ + heptosyl-kdo2-lipidA in the cytoplasm. heptosyltransferase I (LPS core synthesis) (EC 2.4.1.-), encoded by ERR2221297.contigs.RAST.CDS.4240.
- ADP-L-glycero-D-manno-heptose + heptosyl-kdo2-lipidA -> ADP + H+ + heptosyl-heptosyl-kdo2-lipidA in the cytoplasm. heptosyltransferase II (LPS core synthesis) (EC 2.4.1.-), encoded by ERR2221297.contigs.RAST.CDS.4241.
- ATP + heptosyl-heptosyl-kdo2-lipidA -> ADP + H+ + phospho-heptosyl-heptosyl-kdo2-lipidA in the cytoplasm. LPS heptose kinase I (LPS core synthesis) (EC 2.7.1.166), no gene assigned.
- ADP-L-glycero-D-manno-heptose + phospho-heptosyl-heptosyl-kdo2-lipidA -> ADP + H+ + heptosyl-phospho-heptosyl-heptosyl-kdo2-lipidA in the cytoplasm. heptosyltransferase III (LPS core synthesis) (EC 2.4.1.-), encoded by ERR2221297.contigs.RAST.CDS.4235.
- ATP + heptosyl-phospho-heptosyl-heptosyl-kdo2-lipidA -> ADP + H+ + phospho-heptosyl-phospho-heptosyl-heptosyl-kdo2-lipidA in the cytoplasm. LPS heptose kinase II (LPS core synthesis) (EC 2.7.1.167), no gene assigned.
- CMP-3-deoxy-D-manno-octulosonate + phospho-heptosyl-phospho-heptosyl-heptosyl-kdo2-lipidA -> CMP + H+ + kdo-phospho-heptosyl-phospho-heptosyl-heptosyl-kdo2-lipidA in the cytoplasm. 3-deoxy-D-manno-octulosonic acid transferase III (LPS core biosynthesis) (EC 2.4.99.12), encoded by ERR2221297.contigs.RAST.CDS.4239.
- dTDP-L-rhamnose + kdo-phospho-heptosyl-phospho-heptosyl-heptosyl-kdo2-lipidA -> dTDP + H+ + inner core oligosaccharide lipid A (E coli) in the cytoplasm. rhamnosyltransferase I (LPS core biosynthesis) (EC 2.4.1.-), no gene assigned.
- inner core oligosaccharide lipid A (E coli) + UDPglucose -> glucosyl-inner core oligosaccharide lipid A + H+ + UDP in the cytoplasm. glucosyltransferase I (LPS core synthesis) (EC 2.4.1.-), encoded by ERR2221297.contigs.RAST.CDS.4234.
- glucosyl-inner core oligosaccharide lipid A + UDPglucose -> galactosyl-glucosyl-inner core oligosaccharide lipid A + H+ + UDP in the cytoplasm. galactosyltransferase I (LPS core synthesis) (EC 2.4.1.-), no gene assigned.
- galactosyl-glucosyl-inner core oligosaccharide lipid A + UDPglucose -> glucosyl-galactosyl-glucosyl-inner core oligosaccharide lipid A + H+ + UDP in the cytoplasm. glucosyltransferase II (LPS core synthesis) (EC 2.4.1.-), no gene assigned.
- glucosyl-galactosyl-glucosyl-inner core oligosaccharide lipid A + UDPglucose -> glucosyl-glucosyl-galactosyl-glucosyl-inner core oligosaccharide lipid A + H+ + UDP in the cytoplasm. glucosyltransferase III (LPS core synthesis) (EC 2.4.1.-), no gene assigned.
- ADP-L-glycero-D-manno-heptose + glucosyl-glucosyl-galactosyl-glucosyl-inner core oligosaccharide lipid A -> ADP + core oligosaccharide lipid A + H+ in the cytoplasm. heptosyltransferase IV (LPS core synthesis) (EC 2.4.1.56), no gene assigned.
- CMP-3-deoxy-D-manno-octulosonate + 2,3,23-Tetrakis(beta-hydroxymyristoyl)-D-glucosaminyl-1,6-beta-D-glucosamine 1,4-bisphosphate -> CMP + H+ + KDO-lipid IV(A) in the cytoplasm. 3-deoxy-D-manno-octulosonic acid transferase (EC 2.4.99.12), no gene assigned.
- Sedoheptulose 7-phosphate <-> D-Glycero-D-manno-heptose 7-phosphate in the cytoplasm. sedoheptulose 7-phosphate isomerase (reversible) (EC 5.3.1.-), no gene assigned.
- ATP + D-Glycero-D-manno-heptose 7-phosphate -> ADP + D-Glycero-D-manno-heptose 1,7-bisphosphate + H+ in the cytoplasm. D-glycero-D-manno-heptose 7-phosphate kinase (EC 2.7.1.167, 2.7.7.70), no gene assigned.
- D-Glycero-D-manno-heptose 1,7-bisphosphate + H2O -> D-Glycero-D-manno-heptose 1-phosphate + phosphate in the cytoplasm. D-glycero-D-manno-heptose 1,7-bisphosphate phosphatase (EC 3.1.3.82, 3.1.3.83), encoded by ERR2221297.contigs.RAST.CDS.1429.
- ATP + D-Glycero-D-manno-heptose 1-phosphate + H+ -> ADP-D-glycero-D-manno-heptose + Diphosphate in the cytoplasm. D-glycero-D-manno-hepose 1-phosphate adenyltransferase (EC 2.7.1.167, 2.7.7.70), no gene assigned.
- ADP-D-glycero-D-manno-heptose -> ADP-L-glycero-D-manno-heptose in the cytoplasm. ADP-D-glycero-D-manno-heptose epimerase (EC 5.1.3.20), encoded by ERR2221297.contigs.RAST.CDS.4242.
- dTDP-4-dehydro-6-deoxy-L-mannose(2-) + H+ + NADPH <-> dTDP-L-rhamnose + NADP+ in the cytoplasm. dTDP-4-dehydrorhamnose reductase, reversible (EC 1.1.1.133), no gene assigned.
- H2O + UDP-3-O-(3-hydroxytetradecanoyl)-N-acetylglucosamine -> Acetate + UDP-3-O-(3-hydroxytetradecanoyl)-D-glucosamine in the cytoplasm. UDP-3-O-acetylglucosamine deacetylase (EC 3.5.1.108), encoded by ERR2221297.contigs.RAST.CDS.1308.
- (R)-3-Hydroxytetradecanoyl-[acyl-carrier protein] + UDP-3-O-(3-hydroxytetradecanoyl)-D-glucosamine -> acyl carrier protein + H+ + UDP-2,3-bis(3-hydroxytetradecanoyl)glucosamine in the cytoplasm. UDP-3-O-(3-hydroxymyristoyl)glucosamine acyltransferase (EC 2.3.1.191), encoded by ERR2221297.contigs.RAST.CDS.1407.
- 2,3-Bis(3-hydroxytetradecanoyl)-beta-D-glucosaminyl 1-phosphate + UDP-2,3-bis(3-hydroxytetradecanoyl)glucosamine -> H+ + Lipid A Disaccharide + UDP in the cytoplasm. Lipid A disaccaride synthase (EC 2.4.1.182), encoded by ERR2221297.contigs.RAST.CDS.1410.
- ATP + Lipid A Disaccharide -> ADP + H+ + 2,3,23-Tetrakis(beta-hydroxymyristoyl)-D-glucosaminyl-1,6-beta-D-glucosamine 1,4-bisphosphate in the cytoplasm. Tetraacyldisaccharide 4kinase (EC 2.7.1.130), encoded by ERR2221297.contigs.RAST.CDS.2758.
- H2O + UDP-2,3-bis(3-hydroxytetradecanoyl)glucosamine -> 2 H+ + 2,3-Bis(3-hydroxytetradecanoyl)-beta-D-glucosaminyl 1-phosphate + UMP in the cytoplasm. UDP-sugar hydrolase (EC 3.6.1.45), encoded by ERR2221297.contigs.RAST.CDS.4590.

Genes: ERR2221297.contigs.RAST.CDS.4242, ERR2221297.contigs.RAST.CDS.4568, ERR2221297.contigs.RAST.CDS.3581, ERR2221297.contigs.RAST.CDS.2086, ERR2221297.contigs.RAST.CDS.4947, ERR2221297.contigs.RAST.CDS.4234, ERR2221297.contigs.RAST.CDS.1429, ERR2221297.contigs.RAST.CDS.4240, ERR2221297.contigs.RAST.CDS.4241, ERR2221297.contigs.RAST.CDS.4235, ERR2221297.contigs.RAST.CDS.2761, ERR2221297.contigs.RAST.CDS.1678, ERR2221297.contigs.RAST.CDS.5107, ERR2221297.contigs.RAST.CDS.1410, ERR2221297.contigs.RAST.CDS.4239, ERR2221297.contigs.RAST.CDS.2758, ERR2221297.contigs.RAST.CDS.1407, ERR2221297.contigs.RAST.CDS.1308, ERR2221297.contigs.RAST.CDS.4590

Subsystem: Lipopolysaccharide biosynthesis